Protein translocation > chloroplast > inner envelope Sec2 post-import insertion system > component SecA2
Amborella trichopoda, MapMan bin assignment (PLAZA 5.0)

Identifier: 23.1.4.1
Parent bin: Protein translocation > chloroplast > inner envelope Sec2 post-import insertion system

Genes assigned to this bin (1):
- ATR0584G059
